Opsins

Organism: Canis familiaris
Source: Reactome R-CFA-419771

Inferred computationally, by protein orthology, from the curated human pathway; names of forms and residue numbers follow that pathway's proteins.

Parent pathway: Class A/1 (Rhodopsin-like receptors)

References, PMID: 17726575, 16005867, 12077706, 15774036, 8673138, 18054803

Steps (the source gives no order):

1. Melanospin is stimulated by light
Inputs: OPN4 [photoreceptor disc membrane] + Photon [extracellular region]
Outputs: Melanospin:photon [photoreceptor disc membrane]
Where:
  Melanospin:photon = complex of OPN4, Photon
References, PMID: 10632589, 15674243
Leads on, in another pathway, to: Liganded Gq-activating GPCRs bind inactive heterotrimeric Gq (in G alpha (q) signalling events)

2. Light stimulates opsin receptors
Inputs: Light-sensing opsins [photoreceptor disc membrane] + Photon [extracellular region]
Outputs: Opsins:photon [photoreceptor disc membrane]
Where:
  Light-sensing opsins = any of RHO, OPN1LW, OPN1SW, OPN3, OPN5, RGR, RRH
  Opsins:photon = complex of Light-sensing opsins, Photon
References, PMID: 6589631, 2937147, 1557123, 14623103, 9275222, 10234000, 1302020, 1531728, 10581022, 7947717
Leads on, in another pathway, to: Opsins binds G alpha-t (in G alpha (i) signalling events)

Genes (8): OPN1LW, OPN1SW, OPN3, OPN4, OPN5, RGR, RHO, RRH